EMBL GEMs Campylobacter cuniculorum DSM 23162 LMG 24588: Exchange and demand reactions
Organism: Campylobacter cuniculorum DSM 23162 LMG 24588
105 reactions.

Boundary reactions, extracellular space, both ways: (S)-Propane-1,2-diol; D-Glucose; H2O; H+; 2-Phosphoglycolate; L-Leucine; 3-Oxoadipate; 4-Hydroxy-benzyl alcohol; 4-Hydroxybenzoate; L-Alanine; Chloride; L-alanine-D-glutamate-meso-2,6-diaminoheptanedioate-D-alanine; L Arabinitol; 4-Aminobutanoate; Acetaldehyde; Acetate; Phosphate; Ammonium; 2-Oxoglutarate; L-Malate; L-Asparagine; L-Cysteine; D-Alanine; L-Glutamine; L-Threonine; L-Arginine; Cys-Gly; N-Acetyl-D-glucosamine(anhydrous)N-Acetylmuramic acid; Fe3+; L-Aspartate; Potassium; L-Proline; Methanol; Butyrate (n-C4:0); Benzoate; Calcium; Citrate; Magnesium; Mn2+; Co2+; Zinc; Succinate; Formate; Cold adapted KDO(2)-lipid (A); Oxalate; CO2; P-Cresol; Cu2+; O2; L-Glutamate; Decanoate (n-C10:0); D-Lactate; Dimethyl sulfide; Dimethyl sulfoxide; Ethanolamine; Ethanol; H2; Fe2+; Fe-enterobactin; Fumarate; D-Galactose; D-Glucuronate; Glycine betaine; Glycolate; Glycerol; 4-Amino-4-deoxy-L-arabinose modified core oligosaccharide lipid A (G. metallireducens, variant 1); Guanine; Hydrogen sulfide; Protoheme; 4-Hydroxyphenylacetate; Hypoxanthine; Isocitrate; L-Isoleucine; KDO(2)-lipid IV(A); L-alanine-L-glutamate; KDO(2)-lipid (A); L-Lactate; L-Methionine; L Methionine S oxide; Molybdate; Undecaprenyl diphosphate; NMN; Nitrite; Nitrate; Oxaloacetate; Orotate; Phenylacetic acid; Propionate (n-C3:0); Pyruvate; Sulfate; L-Valine; Spermidine; Salmochelin-S4-Fe-III; Salmochelin-S4; Sulfite; Sulfur; L-tartrate; Thymidine; Toluene; Thiosulfate; Undecaprenyl phosphate.
Boundary reactions, cytosol, leaves the system: 2-Octaprenyl-6-hydroxyphenol; 4-Hydroxy-benzyl alcohol; Bis-molybdopterin guanine dinucleotide; 4-hydroxy-5-methyl-3(2H)-furanone.